Inorganic Ion Transport and Metabolism in Kitasatospora azatica KCTC 9699
Subsystem of EMBL GEMs Kitasatospora azatica KCTC 9699, a genome-scale metabolic model of Kitasatospora azatica KCTC 9699. It holds 29 reactions and 20 genes.
The model file names no subsystems; reactions are grouped by the subsystem or pathway that their identifiers have in BiGG, VMH, KEGG or MetaCyc, so a group may be only a fragment of its pathway.

1. Chloride transport out via proton antiport (2:1) (periplasm)
   H+ [cytosol] + 2 Chloride [periplasm] -> 2 Chloride [cytosol] + H+ [periplasm]
   Genes: WP_035843738.1 or WP_063774724.1

2. Copper transport in via permease (no H+)
   Cu2+ [periplasm] -> Cu2+ [cytosol]
   Genes: WP_035842118.1

3. Glycosyl transferase
   Enterochelin + UDPglucose -> H+ + UDP + Enterobactin monoglycosylated  (cytosol)
   Genes: WP_035847267.1

4. Glycosyl transferase
   UDPglucose + Enterobactin monoglycosylated -> H+ + UDP + Salmochelin-S4  (cytosol)
   Genes: WP_035847267.1

5. FMNH2-dependent monooxygenase (methanesulfonate), EC 1.14.14.5
   Reduced FMN + Methanesulfonate + O2 -> Formaldehyde + FMN + H+ + H2O + Sulfite  (cytosol)
   Genes: WP_035845746.1

6. Iron (II) transport via ABC system (periplasm)
   ATP [cytosol] + H2O [cytosol] + Fe2+ [periplasm] -> ADP [cytosol] + Fe2+ [cytosol] + H+ [cytosol] + Phosphate [cytosol]
   Genes: WP_035849525.1

7. Iron (II) transport in via proton symport (periplasm)
   Fe2+ [periplasm] + H+ [periplasm] -> Fe2+ [cytosol] + H+ [cytosol]
   Genes: WP_083977169.1

8. Iron (+2) transport in via permease (no H+)
   Fe2+ [periplasm] -> Fe2+ [cytosol]
   Genes: WP_035842118.1

9. Enterochelin transport (secretion periplasm)
   Enterochelin [periplasm] + H+ [periplasm] -> H+ [cytosol] + Enterochelin [extracellular space]

10. Ferroxidase, EC 1.16.3.1
   4 Fe2+ + 4 H+ + O2 -> 4 Fe3+ + 2 H2O  (periplasm)

11. Magnesium (Mg+2) ABC transporter (ubtake, periplasm), EC 3.6.3.2
   ATP [cytosol] + H2O [cytosol] + Magnesium [periplasm] -> ADP [cytosol] + H+ [cytosol] + Magnesium [cytosol] + Phosphate [cytosol]
   Genes: WP_035850838.1 or WP_051969841.1

12. Sodium proton antiporter (H:NA is 2) (periplasm)
   Sodium [cytosol] + 2 H+ [periplasm] -> 2 H+ [cytosol] + Sodium [periplasm]
   Genes: WP_051970168.1

13. Sodium transport out via proton antiport (cytoplasm to periplasm)
   Sodium [cytosol] + H+ [periplasm] -> H+ [cytosol] + Sodium [periplasm]
   Genes: WP_035839294.1 or WP_035841707.1 or WP_035848949.1 or WP_083976979.1

14. Ammonia reversible transport (periplasm)
   Ammonium [periplasm] <-> Ammonium [cytosol]
   Genes: none (spontaneous)

15. Nickle (Ni+2) transport out via proton antiport (periplasm)
   Nickel [cytosol] + H+ [periplasm] -> H+ [cytosol] + Nickel [periplasm]
   Genes: WP_035851371.1

16. O2 transport via diffusion (periplasm)
   O2 [periplasm] <-> O2 [cytosol]
   Genes: none (spontaneous)

17. Phosphate reversible transport via symport (periplasm)
   H+ [periplasm] + Phosphate [periplasm] <-> H+ [cytosol] + Phosphate [cytosol]
   Genes: WP_035846344.1

18. Salmochelin S4 transport secretion periplasm
   H+ [periplasm] + Salmochelin-S4 [periplasm] -> H+ [cytosol] + Salmochelin-S4 [extracellular space]

19. Cadmium (Cd+2) transport out via proton antiport (periplasm)
   Cadmium [cytosol] + H+ [periplasm] -> H+ [cytosol] + Cadmium [periplasm]
   Genes: WP_035851371.1

20. Cadmium (+2) transport in via permease (no H+)
   Cadmium [periplasm] -> Cadmium [cytosol]
   Genes: WP_035842118.1

21. Cobalt (Co+2) ABC transporter (periplasm)
   ATP [cytosol] + Co2+ [cytosol] + H2O [cytosol] -> ADP [cytosol] + H+ [cytosol] + Phosphate [cytosol] + Co2+ [periplasm]
   Genes: WP_035839285.1

22. Cobalt transport in via permease (no H+)
   Co2+ [periplasm] -> Co2+ [cytosol]
   Genes: WP_035842118.1

23. Cobalt (Co+2) transport out via proton antiport (periplasm)
   Co2+ [cytosol] + H+ [periplasm] -> H+ [cytosol] + Co2+ [periplasm]
   Genes: WP_035851371.1

24. Potassium transport in via proton symport (periplasm)
   H+ [periplasm] + Potassium [periplasm] -> H+ [cytosol] + Potassium [cytosol]
   Genes: WP_035849114.1 or WP_083976840.1

25. Potassium transport out via proton antiport (periplasm)
   Potassium [cytosol] + H+ [periplasm] -> H+ [cytosol] + Potassium [periplasm]
   Genes: WP_035841707.1 or WP_035848949.1 or WP_083976092.1

26. Manganese (Mn+2) transport out via proton antiport (periplasm)
   Mn2+ [cytosol] + H+ [periplasm] -> H+ [cytosol] + Mn2+ [periplasm]
   Genes: WP_035851371.1

27. Manganese transport in via permease (no H+)
   Mn2+ [periplasm] -> Mn2+ [cytosol]
   Genes: WP_035842118.1

28. Zinc (Zn+2) transport out via proton antiport (periplasm)
   Zinc [cytosol] + H+ [periplasm] -> H+ [cytosol] + Zinc [periplasm]
   Genes: WP_035851371.1

29. Zinc transport in via permease (no H+)
   Zinc [periplasm] -> Zinc [cytosol]
   Genes: WP_035842118.1